GDP-L-fucose biosynthesis I (from GDP-D-mannose)

Organism: Musa acuminata
Source: Plant Reactome R-MAC-1119620

Inferred computationally, by protein orthology, from the curated rice pathway; names of forms and residue numbers follow that pathway's proteins.

Parent pathway: Carbohydrate metabolism

Steps in order:

Step 1: GDP-mannose 4,6-dehydratase
Equation: GDP-Man [cytosol] => H2O [cytosol] + GDP-4-dehydro-6-deoxy-D-mannose [cytoplasm]
Catalyst: GDP-mannose 4,6-dehydratase [Golgi membrane], GDP-mannose 4,6-dehydratase activity (EC 4.2.1.47)
Where:
  GDP-Man = GDP-alpha-D-mannose(2-)
  GDP-4-dehydro-6-deoxy-D-mannose = GDP-4-dehydro-6-deoxy-alpha-D-mannose
  GDP-mannose 4,6-dehydratase = any of Homologues of UDP-glucuronate 4-epimerase (LOC_OS09G32670.1), Homologues of GDP-mannose 4,6 dehydratase 2 (LOC_OS06G04620.1), Homologues of UDP-glucuronate 4-epimerase (LOC_OS02G54890.1), Homologues of NAD dependent epimerase/dehydratase family protein (LOC_OS08G03570.1), Homologues of UDP-glucuronate 4-epimerase (LOC_OS03G14540.1), Ma04_g38400, Homologues of NAD dependent epimerase/dehydratase family domain containing protein (LOC_OS03G17000.1), Ma11_g11690
  Homologues of UDP-glucuronate 4-epimerase (LOC_OS09G32670.1) = any of Ma08_g08520, Ma07_g02790, Ma00_g02560, Ma08_g00910
  Homologues of GDP-mannose 4,6 dehydratase 2 (LOC_OS06G04620.1) = any of Ma02_g04640, Ma10_g08850, Ma02_g04620
  Homologues of UDP-glucuronate 4-epimerase (LOC_OS02G54890.1) = any of Ma07_g16150, Ma06_g00190, Ma09_g13070, Ma03_g04680, Ma05_g04430, Ma10_g23750, Ma04_g02050
  Homologues of NAD dependent epimerase/dehydratase family protein (LOC_OS08G03570.1) = any of Ma11_g16950, Ma03_g24680, Ma08_g33640, Ma11_g24040
  Homologues of UDP-glucuronate 4-epimerase (LOC_OS03G14540.1) = any of Ma05_g21150, Ma04_g18460
  Homologues of NAD dependent epimerase/dehydratase family domain containing protein (LOC_OS03G17000.1) = any of Ma04_g10400, Ma04_g02590, Ma03_g33020, Ma03_g33030
Next: step 2

Step 2: GDP-L-fucose synthase
Equation: NADPH [cytosol] + GDP-4-dehydro-6-deoxy-D-mannose [cytoplasm] => NADP+ [cytosol] + GDP-Fuc [cytosol]
Catalyst: Homologues of synthase (LOC_OS06G44270.1) [cytosol], GDP-L-fucose synthase activity (EC 1.1.1.271)
Where:
  GDP-Fuc = GDP-L-fucose
  Homologues of synthase (LOC_OS06G44270.1) = any of Ma04_g27130, Ma07_g05220

Members (28): Ma00_g02560, Ma02_g04620, Ma02_g04640, Ma03_g04680, Ma03_g24680, Ma03_g33020, Ma03_g33030, Ma04_g02050, Ma04_g02590, Ma04_g10400, Ma04_g18460, Ma04_g27130, Ma04_g38400, Ma05_g04430, Ma05_g21150, Ma06_g00190, Ma07_g02790, Ma07_g05220, Ma07_g16150, Ma08_g00910, Ma08_g08520, Ma08_g33640, Ma09_g13070, Ma10_g08850, Ma10_g23750, Ma11_g11690, Ma11_g16950, Ma11_g24040